# Protein biosynthesis > ribosome biogenesis > rRNA biosynthesis > rRNA transcription > rDNA chromatin transcription factor (NCL)

Organism: Saccharum spontaneum
Source: MapMan bin assignment (PLAZA 5.0)

Genes assigned to this bin (6):
Sspon.01G0019170-3C, Sspon.06G0009700-2B, Sspon.01G0019170-4D, Sspon.01G0019170-1A, Sspon.06G0009700-1A, Sspon.01G0019170-2B

Identifier: 17.1.1.1.1
Parent bin: Protein biosynthesis > ribosome biogenesis > rRNA biosynthesis > rRNA transcription
